Pathway: Two-component system - Sulfurimonas aquatica
KEGG pathway saqt02020
Organism: Sulfurimonas aquatica (Prokaryotes > Bacteria > Campylobacterota > Sulfurimonas)
Derived from the reference map by orthology, which does not show that the pathway is active here.
Only part of this genome's gene assignments is listed here.
Class: Environmental Information Processing > Signal transduction

Two-component signal transduction systems enable bacteria to sense, respond, and adapt to changes in their environment or in their intracellular state. Each two-component system consists of a sensor protein-histidine kinase (HK) and a response regulator (RR). In the prototypical two-component pathway, the sensor HK phosphorylates its own conserved His residue in response to a signal(s) in the environment. Subsequently, the phosphoryl group of HK is transferred onto a specific Asp residue on the RR. The activated RR can then effect changes in cellular physiology, often by regulating gene expression. Two-component pathways thus often enable cells to sense and respond to stimuli by inducing changes in transcription.

Interactions and regulation (reference wiring, genes placed by orthology)
  Acetoacetate is linked to GJV85_07620 [atoS] (relation type not given).
  The complex of GJV85_03245 [cheA] + GJV85_05845 [mcp]/GJV85_06225 [mcp] activates cheB and GJV85_05480 [cheV] by phosphorylation.
  cheB inhibits GJV85_05845 [mcp]/GJV85_06225 [mcp] by demethylation.
  GJV85_09285 [cheR] activates GJV85_05845 [mcp]/GJV85_06225 [mcp] by methylation.

Genes
  ccoN (GJV85_12010): cytochrome-c oxidase, cbb3-type subunit I [K00404; EC 7.1.1.9]
  ccoO (GJV85_12005): cytochrome-c oxidase, cbb3-type subunit II [K00405]
  GJV85_11995: c-type cytochrome [K00406]
  GJV85_12000: cytochrome c oxidase, cbb3-type, CcoQ subunit [K00407]
  petA (GJV85_11840): ubiquinol-cytochrome c reductase iron-sulfur subunit [K00411; EC 7.1.1.8]
  GJV85_11835: cytochrome bc complex cytochrome b subunit [K00412]
  GJV85_11830: c-type cytochrome [K00413]
  GJV85_09285: methyltransferase domain-containing protein [K00575; EC 2.1.1.80]
  GJV85_04660: HD domain-containing protein [K00990; EC 2.7.7.59]
  GJV85_12695: glutaminase [K01425; EC 3.5.1.2]
  GJV85_06220: CoA ester lyase [K01644; EC 4.1.3.34]
  glnA (GJV85_11625): type I glutamate--ammonia ligase [K01915; EC 6.3.1.2]
  pstS (GJV85_11575): phosphate transport system substrate-binding protein [K02040]
  GJV85_07480: CpaF family protein [K02283; EC 7.4.2.8]
  dnaA (GJV85_00005): chromosomal replication initiator protein [K02313]
  GJV85_00885: flagellin [K02406]
  GJV85_00900: flagellin [K02406]
  GJV85_13075: flagellin [K02406]
  GJV85_05845: hypothetical protein [K03406]
  GJV85_06225: methyl-accepting chemotaxis protein [K03406]
  GJV85_03245: response regulator [K03407; EC 2.7.13.3]
  cheB (GJV85_09295): chemotaxis-specific protein-glutamate methyltransferase CheB [K03412; EC 3.1.1.61, 3.5.1.44]
  GJV85_05480: response regulator [K03415]
  csrA (GJV85_10590): carbon storage regulator [K03563]
  cybH (GJV85_07515): Ni/Fe-hydrogenase 1 B-type cytochrome subunit [K03620]
  GJV85_07620: GHKL domain-containing protein [K07710; EC 2.7.13.3]
  GJV85_02715: c-type cytochrome [K08738]
  GJV85_04085: cytochrome C [K08738]
  GJV85_05805: TRAP transporter large permease subunit [K11690]
  GJV85_08015: TolC family protein [K12340]
  GJV85_05430: low molecular weight phosphotyrosine protein phosphatase [K25307; EC 3.1.3.48]
